L-tryptophan biosynthesis in Neobacillus notoginsengisoli

Class: Amino-acid biosynthesis. Proteins placed by automatic annotation (unreviewed entries).

Sub-pathway: L-tryptophan from chorismate
Step 5 of 5: tryptophan synthase (EC 4.2.1.20). Genes: trpA (D1B31_03980, A0A417YYE2), trpB (D1B31_02405, A0A417Z0W2)
  (1S,2R)-1-C-(indol-3-yl)glycerol 3-phosphate + L-serine = D-glyceraldehyde 3-phosphate + L-tryptophan + H2O [RHEA:10532]
